Hopanoid biosynthesis in Actinocatenispora rupis

Class: Secondary metabolite biosynthesis. Proteins placed by automatic annotation (unreviewed entries).

Other members. Genes: Aru02nite_26920 (A0A8J3J9B5)
